A KEGG organism pathway
Organism: Dickeya dianthicola (Prokaryotes > Bacteria > Enterobacteria > Dickeya)
The steps and any description are KEGG's general ones. This genome's genes are matched to them by orthology.

Reactions
* L-Tyrosine <=> 3-(4-Hydroxyphenyl)pyruvate. L-Tyrosine + 2-Oxoglutarate <=> 3-(4-Hydroxyphenyl)pyruvate + L-Glutamate (R00734, EC 2.6.1.1, 2.6.1.57, 2.6.1.9). Catalysed by aspartate aminotransferase: DDI_3703; aspartate aminotransferase: DDI_2459; histidinol-phosphate aminotransferase: DDI_1730; aromatic-amino-acid transaminase: DDI_3456.
* Prephenate => 3-(4-Hydroxyphenyl)pyruvate. Prephenate + NAD+ <=> 3-(4-Hydroxyphenyl)pyruvate + CO2 + NADH + H+ (R01728, EC 1.3.1.12). Catalysed by chorismate mutase / prephenate dehydrogenase: DDI_3130.

The pathway described above: Novobiocin biosynthesis - Dickeya dianthicola
KEGG pathway ddq00401
Class: Metabolism > Biosynthesis of other secondary metabolites
